# Coenzyme metabolism > tetrapyrrol biosynthesis

Organism: Olea europaea
Source: MapMan bin assignment (PLAZA 5.0)

Coenzyme metabolism > tetrapyrrol biosynthesis > 5-aminolevulinic acid formation (10):
- Oeu010504.1
- Oeu023761.1
- Oeu064511.1
- Oeu035797.1
- Oeu035796.1
- Oeu006114.1
- Oeu036699.1
- Oeu008551.1
- Oeu008416.1
- Oeu033611.1

Coenzyme metabolism > tetrapyrrol biosynthesis > uroporphyrinogen III formation (4):
- Oeu001944.1
- Oeu028562.1
- Oeu052004.1
- Oeu059440.1

Coenzyme metabolism > tetrapyrrol biosynthesis > siroheme biosynthesis (3):
Oeu010361.1, Oeu047540.1, Oeu057055.1

Coenzyme metabolism > tetrapyrrol biosynthesis > protoporphyrin IX formation (7):
- Oeu008737.1
- Oeu008990.3
- Oeu043145.1
- Oeu043146.1
- Oeu045480.1
- Oeu052589.3
- Oeu061357.2

Coenzyme metabolism > tetrapyrrol biosynthesis > heme biosynthesis and modification (7):
Oeu034383.2, Oeu036344.1, Oeu007501.1, Oeu053135.2, Oeu018472.1, Oeu018470.1, Oeu057257.1

Identifier: 7.12
Parent bin: Coenzyme metabolism
Child terms with annotated genes: Coenzyme metabolism > tetrapyrrol biosynthesis > 5-aminolevulinic acid formation (10); Coenzyme metabolism > tetrapyrrol biosynthesis > uroporphyrinogen III formation (4); Coenzyme metabolism > tetrapyrrol biosynthesis > siroheme biosynthesis (3); Coenzyme metabolism > tetrapyrrol biosynthesis > protoporphyrin IX formation (7); Coenzyme metabolism > tetrapyrrol biosynthesis > heme biosynthesis and modification (7)
